ADP-L-glycero-beta-D-manno-heptose biosynthesis in Nitratiruptor tergarcus DSM 16512

Class: Nucleotide-sugar biosynthesis. Proteins placed by automatic annotation (unreviewed entries).

Sub-pathway: ADP-L-glycero-beta-D-manno-heptose from D-glycero-beta-D-manno-heptose 7-phosphate
Step 3 of 4: D-glycero-beta-D-manno-heptose 1-phosphate adenylyltransferase (EC 2.7.7.70); D-glycero-beta-D-manno-heptose-7-phosphate kinase (EC 2.7.1.167). Genes: hldE (SAMN05660197_1989, A0A1W1WVT1)
  D-glycero-beta-D-manno-heptose 1-phosphate + ATP + H(+) = ADP-D-glycero-beta-D-manno-heptose + diphosphate [RHEA:27465]
  D-glycero-beta-D-manno-heptose 7-phosphate + ATP = D-glycero-beta-D-manno-heptose 1,7-bisphosphate + ADP + H(+) [RHEA:27473]
